Two-component system - Shewanella glacialimarina
KEGG pathway sgla02020
Organism: Shewanella glacialimarina (Prokaryotes > Bacteria > other Gammaproteobacteria > Shewanella)
The steps and any description are KEGG's general ones. This genome's genes are matched to them by orthology.
Only part of this genome's gene assignments is listed here.
Class: Environmental Information Processing > Signal transduction

Two-component signal transduction systems enable bacteria to sense, respond, and adapt to changes in their environment or in their intracellular state. Each two-component system consists of a sensor protein-histidine kinase (HK) and a response regulator (RR). In the prototypical two-component pathway, the sensor HK phosphorylates its own conserved His residue in response to a signal(s) in the environment. Subsequently, the phosphoryl group of HK is transferred onto a specific Asp residue on the RR. The activated RR can then effect changes in cellular physiology, often by regulating gene expression. Two-component pathways thus often enable cells to sense and respond to stimuli by inducing changes in transcription.

Interactions and regulation (reference wiring, genes placed by orthology)
- Orthophosphate is linked to phoR (relation type not given).
- phoR activates phoB by phosphorylation.
- phoB induces expression of FJ709_16610 [ALP].
- Nitrate/Nitrite is linked to narQ (relation type not given).
- narQ activates FJ709_15720 [narP] by phosphorylation.
- Magnesium cation is linked to FJ709_11530 [phoQ]/FJ709_13380 [phoQ] (relation type not given).
- FJ709_11530 [phoQ]/FJ709_13380 [phoQ] activates FJ709_11525 [phoP]/FJ709_13375 [phoP] by phosphorylation.
- Polymyxin B is linked to FJ709_11530 [phoQ]/FJ709_13380 [phoQ] (relation type not given).
- Potassium cation is linked to envZ (relation type not given).
- envZ activates ompR by phosphorylation.
- FJ709_03065 [rstB] activates FJ709_03060 [rstA] by phosphorylation.
- FJ709_01230 [cpxA] activates FJ709_01235 [cpxR] by phosphorylation.
- csrA induces expression of barA.
- barA activates uvrY by phosphorylation.
- Trimethylamine N-oxide is linked to torS (relation type not given).
- torS activates torR by phosphorylation.
- torR induces expression of torC, torA and torD.
- L-Noradrenaline/L-Adrenaline activates FJ709_00980 [qseC].
- FJ709_00980 [qseC] activates FJ709_00975 [qseB] by phosphorylation.
- FJ709_00975 [qseB] induces expression of FJ709_13035 [fliC] and pomA.
- FJ709_18030 [desK] activates FJ709_18035 [desR] by phosphorylation.
- glnD activates glnB.
- glnB activates FJ709_01260 [glnL].
- FJ709_01260 [glnL] activates FJ709_01255 [glnG] by phosphorylation.
- FJ709_01255 [glnG] induces expression of FJ709_01290 [glnA]/FJ709_14690 [glnA].
- Nitrogen is linked to FJ709_01260 [glnL] (relation type not given).
- Succinate/(S)-Malate/L-Aspartate is linked to FJ709_12500 [dctB] (relation type not given).
- FJ709_12500 [dctB] activates FJ709_12505 [dctD] by phosphorylation.
- L-Noradrenaline/L-Adrenaline is linked to FJ709_00980 [qseC] (relation type not given).
- The complex of FJ709_08490 [cheA] group (FJ709_08490 [cheA], FJ709_08610 [cheA], FJ709_10020 [cheA], FJ709_12890 [cheA]) + FJ709_05865 [mcp]/FJ709_08505 [mcp]/FJ709_16105 [mcp] activates cheY group (cheY, FJ709_02470 [cheY], FJ709_08500 [cheY], FJ709_08605 [cheY], FJ709_10030 [cheY]), FJ709_08445 [cheB] group (FJ709_08445 [cheB], FJ709_08635 [cheB], FJ709_09995 [cheB], FJ709_12885 [cheB], FJ709_18445 [cheB], FJ709_10735 [cheBR]) and FJ709_05500 [cheV]/FJ709_09295 [cheV]/FJ709_13105 [cheV] by phosphorylation.
- FJ709_08445 [cheB] group inhibits FJ709_05865 [mcp]/FJ709_08505 [mcp]/FJ709_16105 [mcp] by demethylation.
- FJ709_08455 [cheR] group (FJ709_08455 [cheR], FJ709_08475 [cheR], FJ709_08625 [cheR], FJ709_10005 [cheR], FJ709_13100 [cheR], FJ709_10735 [cheBR]) activates FJ709_05865 [mcp]/FJ709_08505 [mcp]/FJ709_16105 [mcp] by methylation.
- FJ709_13010 [flrA] induces expression of FJ709_13005 [flrB].
- FJ709_13005 [flrB] activates FJ709_13000 [flrC] by phosphorylation.
- FJ709_01030 [regB] activates FJ709_01025 [regA] by phosphorylation.
- FJ709_01025 [regA] induces expression of petA, FJ709_16455 [CYTB], FJ709_16450 [CYC1], ccoN, ccoO, FJ709_09655 [ccoQ], ccoP, FJ709_13325 [cydA], cydB and cydX.

Genes
- FJ709_03880: NAD-dependent malic enzyme [K00027; EC 1.1.1.38]
- ccoN (FJ709_09665): cytochrome-c oxidase, cbb3-type subunit I [K00404; EC 7.1.1.9]
- ccoO (FJ709_09660): cytochrome-c oxidase, cbb3-type subunit II [K00405]
- ccoP (FJ709_09650): cytochrome-c oxidase, cbb3-type subunit III [K00406]
- FJ709_09655: cbb3-type cytochrome c oxidase subunit 3 [K00407]
- petA (FJ709_16460): ubiquinol-cytochrome c reductase iron-sulfur subunit [K00411; EC 7.1.1.8]
- FJ709_16455: cytochrome bc complex cytochrome b subunit [K00412]
- FJ709_16450: cytochrome c1 [K00413]
- cydX (FJ709_13315): cytochrome bd-I oxidase subunit CydX [K00424; EC 7.1.1.7]
- FJ709_13325: cytochrome bd-I ubiquinol oxidase subunit CydA [K00425; EC 7.1.1.7]
- cydB (FJ709_13320): cytochrome d ubiquinol oxidase subunit II [K00426; EC 7.1.1.7]
- FJ709_08455: protein-glutamate O-methyltransferase CheR [K00575; EC 2.1.1.80]
- FJ709_08475: protein-glutamate O-methyltransferase CheR [K00575; EC 2.1.1.80]
- FJ709_08625: chemotaxis protein CheR [K00575; EC 2.1.1.80]
- FJ709_10005: protein-glutamate O-methyltransferase CheR [K00575; EC 2.1.1.80]
- FJ709_13100: protein-glutamate O-methyltransferase CheR [K00575; EC 2.1.1.80]
- FJ709_08760: acetyl-CoA C-acyltransferase [K00626; EC 2.3.1.9]
- FJ709_11880: acetyl-CoA C-acyltransferase [K00626; EC 2.3.1.9]
- glnD (FJ709_12065): bifunctional uridylyltransferase/uridylyl-removing protein GlnD [K00990; EC 2.7.7.59]
- glnD (FJ709_15120): [protein-PII] uridylyltransferase [K00990; EC 2.7.7.59]
- FJ709_16610: alkaline phosphatase [K01077; EC 3.1.3.1]
- FJ709_02175: alkaline phosphatase [K01113; EC 3.1.3.1]
- glsB (FJ709_05185): glutaminase B [K01425; EC 3.5.1.2]
- FJ709_01290: glutamate--ammonia ligase [K01915; EC 6.3.1.2]
- FJ709_14690: glutamine synthetase [K01915; EC 6.3.1.2]
- pstS (FJ709_12670): phosphate transport system substrate-binding protein [K02040]
- FJ709_18430: heme A synthase [K02259; EC 1.17.99.9]
- dnaA (FJ709_00005): chromosomal replication initiator protein [K02313]
- flgM (FJ709_13115): negative regulator of flagellin synthesis FlgM [K02398]
- FJ709_13035: flagellin FliC [K02406]
- pomA (FJ709_12770): chemotaxis protein MotA [K02556]
- FJ709_05865: methyl-accepting chemotaxis protein [K03406]
- FJ709_08505: chemotaxis protein [K03406]
- FJ709_16105: methyl-accepting chemotaxis protein [K03406]
- FJ709_08490: chemotaxis protein CheA [K03407; EC 2.7.13.3]
- FJ709_08610: chemotaxis protein CheA [K03407; EC 2.7.13.3]
- FJ709_10020: chemotaxis protein CheA [K03407; EC 2.7.13.3]
- FJ709_12890: chemotaxis protein CheA [K03407; EC 2.7.13.3]
- FJ709_08445: chemotaxis response regulator protein-glutamate methylesterase [K03412; EC 3.1.1.61, 3.5.1.44]
- FJ709_08635: chemotaxis response regulator protein-glutamate methylesterase [K03412; EC 3.1.1.61, 3.5.1.44]
- FJ709_09995: chemotaxis response regulator protein-glutamate methylesterase [K03412; EC 3.1.1.61, 3.5.1.44]
- FJ709_12885: chemotaxis response regulator protein-glutamate methylesterase [K03412; EC 3.1.1.61, 3.5.1.44]
- FJ709_18445: chemotaxis response regulator protein-glutamate methylesterase [K03412; EC 3.1.1.61, 3.5.1.44]
- FJ709_02470: response regulator [K03413]
- FJ709_08500: response regulator [K03413]
- FJ709_08605: response regulator [K03413]
- FJ709_10030: response regulator [K03413]
- cheY (FJ709_12900): chemotaxis protein CheY [K03413]
- FJ709_05500: chemotaxis protein CheV [K03415]
- FJ709_09295: chemotaxis protein CheV [K03415]
- FJ709_13105: chemotaxis protein CheV [K03415]
- torC (FJ709_04105): pentaheme c-type cytochrome TorC [K03532]
- torD (FJ709_04095): molecular chaperone TorD [K03533]
- csrA (FJ709_14000): carbon storage regulator [K03563]
- cybH (FJ709_09535): Ni/Fe-hydrogenase 1 B-type cytochrome subunit [K03620]
- glnB (FJ709_05075): nitrogen regulatory protein P-II 1 [K04751]
- msrP (FJ709_11595): methionine sulfoxide reductase catalytic subunit [K07147; EC 1.8.-.-]
- phoR (FJ709_12675): phosphate regulon sensor histidine kinase PhoR [K07636; EC 2.7.13.3]
- FJ709_11530: histidine kinase [K07637; EC 2.7.13.3]
- FJ709_13380: GHKL domain-containing protein [K07637; EC 2.7.13.3]
- envZ (FJ709_00995): two-component system sensor histidine kinase EnvZ [K07638; EC 2.7.13.3]
- FJ709_03065: two-component sensor histidine kinase [K07639; EC 2.7.13.3]
- FJ709_01230: HAMP domain-containing protein [K07640; EC 2.7.13.3]
- FJ709_00980: two-component sensor histidine kinase [K07645; EC 2.7.13.3]
- torS (FJ709_04090): TMAO reductase system sensor histidine kinase/response regulator TorS [K07647; EC 2.7.13.3]
- phoB (FJ709_12680): phosphate regulon transcriptional regulatory protein PhoB [K07657]
- ompR (FJ709_01000): two-component system response regulator OmpR [K07659]
- FJ709_11525: response regulator [K07660]
- FJ709_13375: response regulator transcription factor [K07660]
- FJ709_03060: response regulator [K07661]
- FJ709_01235: response regulator [K07662]
- FJ709_00975: response regulator transcription factor [K07666]
- narQ (FJ709_15715): nitrate/nitrite two-component system sensor histidine kinase NarQ [K07674; EC 2.7.13.3]
- barA (FJ709_14090): two-component sensor histidine kinase BarA [K07678; EC 2.7.13.3]
- FJ709_15720: response regulator [K07685]
- uvrY (FJ709_05930): UvrY\/SirA\/GacA family response regulator transcription factor [K07689]
- FJ709_18035: response regulator transcription factor [K07693]
- FJ709_01260: nitrogen regulation protein NR(II) [K07708; EC 2.7.13.3]
- FJ709_01255: nitrogen regulation protein NR(I) [K07712]
- torR (FJ709_04080): two-component system response regulator TorR [K07772]
- arcA (FJ709_16650): two-component system response regulator ArcA [K07773]
- FJ709_18030: sensor histidine kinase [K07778; EC 2.7.13.3]
- torA (FJ709_04100): trimethylamine-N-oxide reductase TorA [K07811; EC 1.7.2.3]
- FJ709_19120: ATP-binding cassette domain-containing protein [K09697; EC 7.2.2.4]
- FJ709_12500: sensor histidine kinase [K10125; EC 2.7.13.3]
- FJ709_12505: sigma-54-dependent Fis family transcriptional regulator [K10126]
- crp (FJ709_16385): CRP/FNR family transcriptional regulator, cyclic AMP receptor protein [K10914]
- FJ709_13010: sigma-54-dependent Fis family transcriptional regulator [K10941]
- FJ709_13005: PAS domain-containing protein [K10942; EC 2.7.13.3]
- FJ709_13000: sigma-54-dependent Fis family transcriptional regulator [K10943]
- FJ709_12485: TRAP transporter substrate-binding protein [K11688]
- FJ709_10735: chemotaxis protein CheB [K13924; EC 2.1.1.80, 3.1.1.61]
- FJ709_01030: HAMP domain-containing histidine kinase [K15011; EC 2.7.13.3]
- FJ709_01025: response regulator [K15012]
- msrQ (FJ709_11590): methionine sulfoxide reductase heme-binding subunit [K17247]
- FJ709_11420: low molecular weight phosphotyrosine protein phosphatase [K25307; EC 3.1.3.48]
